L-methionine biosynthesis via de novo pathway in Brevibacillus brevis NBRC 100599

Class: Amino-acid biosynthesis. Proteins placed by automatic annotation (unreviewed entries).

Sub-pathway: L-homoserine from L-aspartate
Step 1 of 3: aspartate kinase (EC 2.7.2.4). Genes: lysC (BBR47_16810, C0Z9I8), dapG (BBR47_34180, C0ZF36), yclM (BBR47_48400, C0ZKZ0)
  L-aspartate + ATP = 4-phospho-L-aspartate + ADP [RHEA:23776]
Step 2 of 3: aspartate-semialdehyde dehydrogenase (EC 1.2.1.11). Genes: asd (BBR47_34190, C0ZF37)
  L-aspartate 4-semialdehyde + phosphate + NADP(+) = 4-phospho-L-aspartate + NADPH + H(+) [RHEA:24284]
Step 3 of 3: homoserine dehydrogenase (EC 1.1.1.3). Genes: hom (BBR47_18540, C0ZAM2), BBR47_30190 (C0ZDY7), BBR47_30780 (C0ZE46), BBR47_37550 (C0ZG23)
  L-homoserine + NADP(+) = L-aspartate 4-semialdehyde + NADPH + H(+) [RHEA:15761]

Sub-pathway: L-methionine from L-homocysteine (MetE route)
Step 1 of 1: 5-methyltetrahydropteroyltriglutamate--homocysteine S-methyltransferase (EC 2.1.1.14). Genes: metE (BBR47_31330, C0ZEA1)
  5-methyltetrahydropteroyltri-L-glutamate + L-homocysteine = tetrahydropteroyltri-L-glutamate + L-methionine [RHEA:21196]

Sub-pathway: L-methionine from L-homocysteine (MetH route)
Step 1 of 1: methionine synthase (EC 2.1.1.13). Genes: metH (BBR47_22030, C0ZBM1)
  (6S)-5-methyl-5,6,7,8-tetrahydrofolate + L-homocysteine = (6S)-5,6,7,8-tetrahydrofolate + L-methionine [RHEA:11172]
